Methylglyoxal Metabolism in Desulfatirhabdium butyrativorans DSM 18734
Subsystem of EMBL GEMs Desulfatirhabdium butyrativorans DSM 18734, a genome-scale metabolic model of Desulfatirhabdium butyrativorans DSM 18734. It holds 4 reactions and 5 genes.
The model file names no subsystems; reactions are grouped by the subsystem or pathway that their identifiers have in BiGG, VMH, KEGG or MetaCyc, so a group may be only a fragment of its pathway.

reaction | equation | compartment | EC | gene rule | PMID
Hydroxyacylglutathione hydrolase | H2O + (R)-S-Lactoylglutathione → Reduced glutathione + H+ + D-Lactate | cytosol | 3.1.2.6 | WP_028323977.1 or WP_028325570.1 or WP_028325931.1 or WP_051328272.1 | -
Methylglyoxal synthase | Dihydroxyacetone phosphate → Methylglyoxal + Phosphate | cytosol | 4.2.3.3 | none (spontaneous) | -
Aldose reductase (methylglyoxal) | H+ + Methylglyoxal + NADPH → Acetol + NADP+ | cytosol | 1.1.1.- | - | -
D-Lactaldehyde:NAD+ 1-oxidoreductase | H+ + Methylglyoxal + NADH → D-Lactaldehyde + NAD+ | cytosol | 1.1.1.79 | WP_051327720.1 | -